EMBL GEMs Aliterella atlantica CENA595: Transport, Outer Membrane
Organism: Aliterella atlantica CENA595
10 reactions and 5 genes.
The model file names no subsystems; reactions are grouped by the subsystem or pathway that their identifiers have in BiGG, VMH, KEGG or MetaCyc, so a group may be only a fragment of its pathway.

1. 3-methylbutanoic acid transport via diffusion (extracellular to periplasm)
   3-Methylbutanoic acid [extracellular space] <=> 3-Methylbutanoic acid [periplasm]
   Genes: WP_082065423.1

2. 3OXOADPt LPAREN ex RPAREN
   3-Oxoadipate [extracellular space] <=> 3-Oxoadipate [periplasm]

3. 4-Hydroxybenzoate transport (extracellular)
   4-Hydroxybenzoate [extracellular space] <=> 4-Hydroxybenzoate [periplasm]
   Genes: WP_082065423.1

4. Fe-enterobactin transport via ton system (extracellular)
   Fe-enterobactin [extracellular space] + H+ [periplasm] => H+ [cytosol] + Fe-enterobactin [periplasm]
   Genes: WP_045054471.1 and WP_045055459.1 and WP_045055957.1

5. Guanine transport via diffusion (extracellular to periplasm)
   Guanine [extracellular space] <=> Guanine [periplasm]
   Genes: WP_082065423.1

6. Bicarbonate transport via diffusion (extracellular to periplasm)
   Bicarbonate [extracellular space] <=> Bicarbonate [periplasm]

7. 4-hydroxyphenylacetate transport via diffusion (extracellular to periplasm)
   4-Hydroxyphenylacetate [extracellular space] <=> 4-Hydroxyphenylacetate [periplasm]
   Genes: WP_045055414.1

8. Oxalate:Formate antiporter (extracellular to periplasm)
   Oxalate [extracellular space] <=> Oxalate [periplasm]
   Genes: WP_082065423.1

9. Salmochelin S4 Fe III transport via ton system extracellular
   H+ [periplasm] + Salmochelin-S4-Fe-III [extracellular space] => H+ [cytosol] + Salmochelin-S4-Fe-III [periplasm]

10. Toluene  outer membrane porin transport
   Toluene [extracellular space] <=> Toluene [periplasm]
   Genes: WP_082065423.1

Genes: WP_082065423.1, WP_045054471.1, WP_045055459.1, WP_045055957.1, WP_045055414.1